Organism: Glycine max
Source: PlantRegMap
Method: promoter scan with the factor's binding motif, no further support

Genes with the motif in their promoter (1560):
Glyma.01G005400, Glyma.01G006900, Glyma.01G008400, Glyma.01G014000, Glyma.01G023200, Glyma.01G023800, Glyma.01G028200, Glyma.01G031600, Glyma.01G034100, Glyma.01G034200, Glyma.01G034900, Glyma.01G037400, Glyma.01G038600, Glyma.01G042400, Glyma.01G043100, Glyma.01G043200, Glyma.01G044200, Glyma.01G064600, Glyma.01G064900, Glyma.01G066200, Glyma.01G066400, Glyma.01G072900, Glyma.01G082400, Glyma.01G091600, Glyma.01G100600,
Glyma.01G105600, Glyma.01G109100, Glyma.01G114700, Glyma.01G114900, Glyma.01G115900, Glyma.01G118300, Glyma.01G121600, Glyma.01G127000, Glyma.01G130900, Glyma.01G131300, Glyma.01G134700, Glyma.01G134800, Glyma.01G134900, Glyma.01G135500, Glyma.01G136200, Glyma.01G141700, Glyma.01G150600, Glyma.01G152100, Glyma.01G153200, Glyma.01G156700, Glyma.01G161200, Glyma.01G162100, Glyma.01G163000, Glyma.01G166300, Glyma.01G178700,
Glyma.01G185300, Glyma.01G186900, Glyma.01G189100, Glyma.01G190900, Glyma.01G193600, Glyma.01G203400, Glyma.01G205300, Glyma.01G205500, Glyma.01G206200, Glyma.01G209000, Glyma.01G211000, Glyma.01G212200, Glyma.01G212300, Glyma.01G212600, Glyma.01G214900, Glyma.01G216000, Glyma.01G217100, Glyma.01G219200, Glyma.01G224500, Glyma.01G226100, Glyma.01G226900, Glyma.01G228200, Glyma.01G234500, Glyma.01G238800, Glyma.01G241500,
Glyma.02G000400, Glyma.02G000900, Glyma.02G003400, Glyma.02G006300, Glyma.02G012400, Glyma.02G013600, Glyma.02G013900, Glyma.02G021700, Glyma.02G026300, Glyma.02G035300, Glyma.02G038700, Glyma.02G040800, Glyma.02G041400, Glyma.02G041800, Glyma.02G045900, Glyma.02G048000, Glyma.02G058400, Glyma.02G064900, Glyma.02G068800, Glyma.02G070800, Glyma.02G071300, Glyma.02G072300, Glyma.02G072500, Glyma.02G075200, Glyma.02G076100,
Glyma.02G077400, Glyma.02G079500, Glyma.02G086100, Glyma.02G088300, Glyma.02G090200, Glyma.02G094400, Glyma.02G095500, Glyma.02G096600, Glyma.02G098600, Glyma.02G102500, Glyma.02G103200, Glyma.02G108300, Glyma.02G122500, Glyma.02G122700, Glyma.02G126100, Glyma.02G132400, Glyma.02G133700, Glyma.02G134400, Glyma.02G134500, Glyma.02G135800, Glyma.02G137000, Glyma.02G141700, Glyma.02G145100, Glyma.02G148800, Glyma.02G151100,
Glyma.02G153600, Glyma.02G155600, Glyma.02G156700, Glyma.02G157100, Glyma.02G158300, Glyma.02G159500, Glyma.02G164300, Glyma.02G165300, Glyma.02G168000, Glyma.02G168200, Glyma.02G169700, Glyma.02G173500, Glyma.02G174200, Glyma.02G180000, Glyma.02G184700, Glyma.02G192300, Glyma.02G193800, Glyma.02G196100, Glyma.02G202300, Glyma.02G202900, Glyma.02G207800, Glyma.02G209300, Glyma.02G213500, Glyma.02G214700, Glyma.02G220400,
Glyma.02G220800, Glyma.02G223700, Glyma.02G224400, Glyma.02G228800, Glyma.02G230200, Glyma.02G233800, Glyma.02G235700, Glyma.02G248000, Glyma.02G250900, Glyma.02G251000, Glyma.02G254400, Glyma.02G255900, Glyma.02G257700, Glyma.02G259200, Glyma.02G260500, Glyma.02G267600, Glyma.02G272800, Glyma.02G272900, Glyma.02G280700, Glyma.02G283400, Glyma.02G292100, Glyma.02G293100, Glyma.02G304500, Glyma.02G304600, Glyma.03G001600,
Glyma.03G011700, Glyma.03G016900, Glyma.03G018900, Glyma.03G028800, Glyma.03G030400, Glyma.03G030600, Glyma.03G031200, Glyma.03G032000, Glyma.03G032100, Glyma.03G032600, Glyma.03G046800, Glyma.03G047900, Glyma.03G050300, Glyma.03G050400, Glyma.03G051600, Glyma.03G060300, Glyma.03G060900, Glyma.03G065700, Glyma.03G070100, Glyma.03G073400, Glyma.03G074400, Glyma.03G084300, Glyma.03G094800, Glyma.03G095300, Glyma.03G097100,
Glyma.03G099700, Glyma.03G103000, Glyma.03G106000, Glyma.03G108600, Glyma.03G114200, Glyma.03G120000, Glyma.03G122400, Glyma.03G128300, Glyma.03G133500, Glyma.03G139000, Glyma.03G143700, Glyma.03G146000, Glyma.03G158600, Glyma.03G166300, Glyma.03G166900, Glyma.03G167400, Glyma.03G173600, Glyma.03G175800, Glyma.03G176100, Glyma.03G181200, Glyma.03G181800, Glyma.03G184500, Glyma.03G185500, Glyma.03G199600, Glyma.03G202000,
Glyma.03G220600, Glyma.03G223900, Glyma.03G230000, Glyma.03G231100, Glyma.03G234800, Glyma.03G245300, Glyma.03G253300, Glyma.03G254100, Glyma.03G255700, Glyma.03G256200, Glyma.03G259700, Glyma.03G260200, Glyma.04G000500, Glyma.04G005400, Glyma.04G007300, Glyma.04G008400, Glyma.04G012900, Glyma.04G013100, Glyma.04G018200, Glyma.04G019500, Glyma.04G021400, Glyma.04G023500, Glyma.04G025500, Glyma.04G032500, Glyma.04G033000,
Glyma.04G033800, Glyma.04G036600, Glyma.04G037000, Glyma.04G038400, Glyma.04G041300, Glyma.04G043800, Glyma.04G048600, Glyma.04G049200, Glyma.04G051500, Glyma.04G055100, Glyma.04G058000, Glyma.04G065000, Glyma.04G066000, Glyma.04G068700, Glyma.04G069500, Glyma.04G071800, Glyma.04G073000, Glyma.04G078700, Glyma.04G079100, Glyma.04G079200, Glyma.04G079800, Glyma.04G085100, Glyma.04G085500, Glyma.04G090700, Glyma.04G091700,
Glyma.04G093900, Glyma.04G094600, Glyma.04G100500, Glyma.04G102800, Glyma.04G103600, Glyma.04G104000, Glyma.04G104700, Glyma.04G117400, Glyma.04G120400, Glyma.04G120500, Glyma.04G127000, Glyma.04G128800, Glyma.04G130900, Glyma.04G134000, Glyma.04G137600, Glyma.04G137700, Glyma.04G139400, Glyma.04G141400, Glyma.04G142000, Glyma.04G145300, Glyma.04G147400, Glyma.04G154200, Glyma.04G154700, Glyma.04G158700, Glyma.04G166700,
Glyma.04G167300, Glyma.04G169000, Glyma.04G172300, Glyma.04G176600, Glyma.04G178300, Glyma.04G182300, Glyma.04G191700, Glyma.04G192400, Glyma.04G194700, Glyma.04G195700, Glyma.04G200400, Glyma.04G202700, Glyma.04G204100, Glyma.04G209600, Glyma.04G210500, Glyma.04G228100, Glyma.04G232200, Glyma.04G232700, Glyma.04G233900, Glyma.04G235900, Glyma.04G237900, Glyma.04G238500, Glyma.04G240700, Glyma.04G241700, Glyma.04G243000,
Glyma.04G246900, Glyma.04G247300, Glyma.04G250000, Glyma.05G002200, Glyma.05G002700, Glyma.05G002800, Glyma.05G005400, Glyma.05G006700, Glyma.05G008300, Glyma.05G009700, Glyma.05G014000, Glyma.05G028200, Glyma.05G034600, Glyma.05G035100, Glyma.05G036800, Glyma.05G037600, Glyma.05G038700, Glyma.05G041400, Glyma.05G044800, Glyma.05G051100, Glyma.05G051300, Glyma.05G059400, Glyma.05G062000, Glyma.05G062500, Glyma.05G067100,
Glyma.05G076100, Glyma.05G076300, Glyma.05G096400, Glyma.05G102300, Glyma.05G105800, Glyma.05G108200, Glyma.05G116700, Glyma.05G119800, Glyma.05G122300, Glyma.05G125700, Glyma.05G127200, Glyma.05G132000, Glyma.05G136900, Glyma.05G139000, Glyma.05G139200, Glyma.05G144800, Glyma.05G146000, Glyma.05G147400, Glyma.05G149600, Glyma.05G150200, Glyma.05G150400, Glyma.05G160100, Glyma.05G167500, Glyma.05G169900, Glyma.05G170200,
Glyma.05G172600, Glyma.05G174700, Glyma.05G179800, Glyma.05G180500, Glyma.05G182700, Glyma.05G186200, Glyma.05G189600, Glyma.05G191700, Glyma.05G192100, Glyma.05G192500, Glyma.05G194400, Glyma.05G195000, Glyma.05G197900, Glyma.05G204700, Glyma.05G209700, Glyma.05G214300, Glyma.05G216300, Glyma.05G217700, Glyma.05G224200, Glyma.05G225600, Glyma.05G228100, Glyma.05G231000, Glyma.05G236900, Glyma.05G244100, Glyma.05G244700,
Glyma.05G245600, Glyma.06G001300, Glyma.06G001700, Glyma.06G006000, Glyma.06G007300, Glyma.06G007700, Glyma.06G009400, Glyma.06G017600, Glyma.06G019800, Glyma.06G023400, Glyma.06G024000, Glyma.06G025500, Glyma.06G028300, Glyma.06G033000, Glyma.06G038500, Glyma.06G045300, Glyma.06G052800, Glyma.06G055200, Glyma.06G056300, Glyma.06G060400, Glyma.06G063900, Glyma.06G064000, Glyma.06G065400, Glyma.06G068600, Glyma.06G071200,
Glyma.06G072100, Glyma.06G078200, Glyma.06G080900, Glyma.06G082900, Glyma.06G085200, Glyma.06G090600, Glyma.06G093500, Glyma.06G102200, Glyma.06G102300, Glyma.06G104000, Glyma.06G104100, Glyma.06G104800, Glyma.06G106300, Glyma.06G110400, Glyma.06G112800, Glyma.06G121700, Glyma.06G128700, Glyma.06G133000, Glyma.06G136600, Glyma.06G136800, Glyma.06G137100, Glyma.06G137200, Glyma.06G137700, Glyma.06G150400, Glyma.06G153900,
Glyma.06G154800, Glyma.06G156400, Glyma.06G157700, Glyma.06G160100, Glyma.06G163200, Glyma.06G165200, Glyma.06G167900, Glyma.06G168600, Glyma.06G174500, Glyma.06G182000, Glyma.06G183400, Glyma.06G185500, Glyma.06G185600, Glyma.06G187200, Glyma.06G187300, Glyma.06G188500, Glyma.06G189500, Glyma.06G191000, Glyma.06G192500, Glyma.06G194300, Glyma.06G194900, Glyma.06G197900, Glyma.06G198900, Glyma.06G200300, Glyma.06G201100,
Glyma.06G201700, Glyma.06G209100, Glyma.06G211300, Glyma.06G219300, Glyma.06G219500, Glyma.06G221200, Glyma.06G222200, Glyma.06G222300, Glyma.06G223100, Glyma.06G223800, Glyma.06G230700, Glyma.06G234200, Glyma.06G255200, Glyma.06G258000, Glyma.06G262900, Glyma.06G265500, Glyma.06G270500, Glyma.06G275700, Glyma.06G288600, Glyma.06G289900, Glyma.06G290000, Glyma.06G298400, Glyma.06G299200, Glyma.06G299900, Glyma.06G301500,
Glyma.06G318300, Glyma.06G322300, Glyma.06G322800, Glyma.07G002200, Glyma.07G007700, Glyma.07G008500, Glyma.07G012300, Glyma.07G013400, Glyma.07G013800, Glyma.07G019900, Glyma.07G022500, Glyma.07G027000, Glyma.07G030800, Glyma.07G031700, Glyma.07G032000, Glyma.07G032800, Glyma.07G040000, Glyma.07G051300, Glyma.07G053700, Glyma.07G057400, Glyma.07G066500, Glyma.07G070800, Glyma.07G073500, Glyma.07G077200, Glyma.07G082900,
Glyma.07G086500, Glyma.07G087100, Glyma.07G088100, Glyma.07G091400, Glyma.07G091500, Glyma.07G091600, Glyma.07G101100, Glyma.07G112500, Glyma.07G115000, Glyma.07G125500, Glyma.07G127200, Glyma.07G130200, Glyma.07G138000, Glyma.07G138800, Glyma.07G162300, Glyma.07G166500, Glyma.07G166600, Glyma.07G170400, Glyma.07G173100, Glyma.07G179000, Glyma.07G179200, Glyma.07G190700, Glyma.07G191200, Glyma.07G193900, Glyma.07G205500,
Glyma.07G209200, Glyma.07G210000, Glyma.07G210800, Glyma.07G218900, Glyma.07G222900, Glyma.07G232000, Glyma.07G232100, Glyma.07G238600, Glyma.07G238800, Glyma.07G242400, Glyma.07G248200, Glyma.07G248400, Glyma.07G250200, Glyma.07G251700, Glyma.07G251900, Glyma.07G253400, Glyma.07G257900, Glyma.07G258700, Glyma.07G258800, Glyma.07G267200, Glyma.07G271000, Glyma.07G272600, Glyma.08G004500, Glyma.08G006800, Glyma.08G011100,
Glyma.08G011800, Glyma.08G018000, Glyma.08G020800, Glyma.08G022200, Glyma.08G031200, Glyma.08G037500, Glyma.08G044400, Glyma.08G045500, Glyma.08G046200, Glyma.08G046600, Glyma.08G049500, Glyma.08G053500, Glyma.08G053600, Glyma.08G055300, Glyma.08G056200, Glyma.08G056300, Glyma.08G057300, Glyma.08G061900, Glyma.08G064100, Glyma.08G071000, Glyma.08G073600, Glyma.08G076500, Glyma.08G085900, Glyma.08G086300, Glyma.08G088500,
Glyma.08G090500, Glyma.08G094200, Glyma.08G094500, Glyma.08G096800, Glyma.08G096900, Glyma.08G104300, Glyma.08G104400, Glyma.08G105900, Glyma.08G107300, Glyma.08G110200, Glyma.08G113100, Glyma.08G123700, Glyma.08G128400, Glyma.08G131600, Glyma.08G137700, Glyma.08G138900, Glyma.08G141300, Glyma.08G147200, Glyma.08G163200, Glyma.08G163300, Glyma.08G167900, Glyma.08G169000, Glyma.08G186500, Glyma.08G190400, Glyma.08G190600,
Glyma.08G191500, Glyma.08G194000, Glyma.08G194400, Glyma.08G196900, Glyma.08G197400, Glyma.08G199100, Glyma.08G199200, Glyma.08G201600, Glyma.08G206900, Glyma.08G209400, Glyma.08G210700, Glyma.08G215500, Glyma.08G215900, Glyma.08G219300, Glyma.08G224500, Glyma.08G224700, Glyma.08G226500, Glyma.08G231200, Glyma.08G249500, Glyma.08G253000, Glyma.08G254400, Glyma.08G261000, Glyma.08G261800, Glyma.08G263100, Glyma.08G263900,
Glyma.08G276700, Glyma.08G278500, Glyma.08G278600, Glyma.08G281900, Glyma.08G282800, Glyma.08G285300, Glyma.08G287300, Glyma.08G294500, Glyma.08G312500, Glyma.08G319200, Glyma.08G323000, Glyma.08G324600, Glyma.08G325400, Glyma.08G326000, Glyma.08G327400, Glyma.08G345500, Glyma.08G350600, Glyma.08G353600, Glyma.08G353800, Glyma.08G358000, Glyma.08G362100, Glyma.09G005500, Glyma.09G014900, Glyma.09G018900, Glyma.09G023700,
Glyma.09G031100, Glyma.09G033800, Glyma.09G034900, Glyma.09G042000, Glyma.09G044700, Glyma.09G046400, Glyma.09G050800, Glyma.09G051200, Glyma.09G052700, Glyma.09G055800, Glyma.09G056000, Glyma.09G064900, Glyma.09G077500, Glyma.09G079000, Glyma.09G083600, Glyma.09G086500, Glyma.09G090200, Glyma.09G092600, Glyma.09G094900, Glyma.09G097200, Glyma.09G097900, Glyma.09G105600, Glyma.09G117100, Glyma.09G117800, Glyma.09G117900,
Glyma.09G121100, Glyma.09G129000, Glyma.09G132200, Glyma.09G137700, Glyma.09G138400, Glyma.09G139200, Glyma.09G143700, Glyma.09G147500, Glyma.09G150500, Glyma.09G153900, Glyma.09G157600, Glyma.09G164500, Glyma.09G171300, Glyma.09G173000, Glyma.09G173500, Glyma.09G173900, Glyma.09G178700, Glyma.09G179800, Glyma.09G189800, Glyma.09G190500, Glyma.09G193900, Glyma.09G195900, Glyma.09G198500, Glyma.09G199100, Glyma.09G209100,
Glyma.09G211600, Glyma.09G215500, Glyma.09G217300, Glyma.09G217400, Glyma.09G218900, Glyma.09G219100, Glyma.09G219600, Glyma.09G219700, Glyma.09G220300, Glyma.09G220400, Glyma.09G221800, Glyma.09G223600, Glyma.09G224600, Glyma.09G225600, Glyma.09G226300, Glyma.09G228400, Glyma.09G228500, Glyma.09G245300, Glyma.09G247500, Glyma.09G249100, Glyma.09G253100, Glyma.09G256400, Glyma.09G258700, Glyma.09G261400, Glyma.09G274200,
Glyma.09G282600, Glyma.09G284300, Glyma.09G284500, Glyma.10G005800, Glyma.10G010900, Glyma.10G014600, Glyma.10G017300, Glyma.10G018100, Glyma.10G024800, Glyma.10G026700, Glyma.10G031800, Glyma.10G039200, Glyma.10G042100, Glyma.10G045200, Glyma.10G047700, Glyma.10G054200, Glyma.10G055400, Glyma.10G062600, Glyma.10G063200, Glyma.10G065000, Glyma.10G066100, Glyma.10G072300, Glyma.10G073900, Glyma.10G074600, Glyma.10G079500,
Glyma.10G081400, Glyma.10G083600, Glyma.10G085500, Glyma.10G085700, Glyma.10G086400, Glyma.10G090500, Glyma.10G104000, Glyma.10G107800, Glyma.10G108800, Glyma.10G110000, Glyma.10G112600, Glyma.10G113200, Glyma.10G122100, Glyma.10G129300, Glyma.10G130200, Glyma.10G132500, Glyma.10G133100, Glyma.10G137900, Glyma.10G138200, Glyma.10G142200, Glyma.10G143600, Glyma.10G149300, Glyma.10G150000, Glyma.10G151000, Glyma.10G152900,
Glyma.10G154500, Glyma.10G158300, Glyma.10G158900, Glyma.10G160100, Glyma.10G163300, Glyma.10G175100, Glyma.10G175600, Glyma.10G184900, Glyma.10G187800, Glyma.10G203900, Glyma.10G208100, Glyma.10G213100, Glyma.10G213700, Glyma.10G214400, Glyma.10G218400, Glyma.10G230200, Glyma.10G237300, Glyma.10G245200, Glyma.10G253600, Glyma.10G254000, Glyma.10G254400, Glyma.10G255500, Glyma.10G264400, Glyma.10G264800, Glyma.10G266300,
Glyma.10G269100, Glyma.10G269400, Glyma.10G273500, Glyma.10G274700, Glyma.10G275300, Glyma.10G278000, Glyma.10G285200, Glyma.10G285300, Glyma.10G289100, Glyma.10G289300, Glyma.10G289400, Glyma.10G291200, Glyma.10G292200, Glyma.10G292800, Glyma.10G293100, Glyma.10G293300, Glyma.10G295300, Glyma.10G295800, Glyma.11G002600, Glyma.11G002800, Glyma.11G003600, Glyma.11G003700, Glyma.11G004800, Glyma.11G010100, Glyma.11G011900,
Glyma.11G016500, Glyma.11G016600, Glyma.11G017900, Glyma.11G020700, Glyma.11G021200, Glyma.11G028100, Glyma.11G029300, Glyma.11G031900, Glyma.11G032200, Glyma.11G032400, Glyma.11G037700, Glyma.11G038400, Glyma.11G038500, Glyma.11G038600, Glyma.11G045900, Glyma.11G055100, Glyma.11G061100, Glyma.11G062400, Glyma.11G062600, Glyma.11G072400, Glyma.11G075800, Glyma.11G077700, Glyma.11G080400, Glyma.11G085900, Glyma.11G093800,
Glyma.11G097400, Glyma.11G106300, Glyma.11G116700, Glyma.11G118100, Glyma.11G120600, Glyma.11G123300, Glyma.11G124000, Glyma.11G126800, Glyma.11G130800, Glyma.11G131100, Glyma.11G135300, Glyma.11G139300, Glyma.11G145400, Glyma.11G145800, Glyma.11G146700, Glyma.11G149800, Glyma.11G154700, Glyma.11G155200, Glyma.11G155900, Glyma.11G165000, Glyma.11G168400, Glyma.11G181500, Glyma.11G183200, Glyma.11G185700, Glyma.11G187100,
Glyma.11G189700, Glyma.11G191200, Glyma.11G194400, Glyma.11G194600, Glyma.11G207300, Glyma.11G210400, Glyma.11G216300, Glyma.11G224800, Glyma.11G230100, Glyma.11G239200, Glyma.11G240200, Glyma.11G241500, Glyma.11G243000, Glyma.11G245200, Glyma.12G002000, Glyma.12G010500, Glyma.12G014400, Glyma.12G018100, Glyma.12G023800, Glyma.12G031300, Glyma.12G033300, Glyma.12G033800, Glyma.12G034400, Glyma.12G034600, Glyma.12G034700,
Glyma.12G038300, Glyma.12G038800, Glyma.12G043900, Glyma.12G048500, Glyma.12G050900, Glyma.12G058400, Glyma.12G060300, Glyma.12G067200, Glyma.12G067600, Glyma.12G072400, Glyma.12G075000, Glyma.12G087200, Glyma.12G092600, Glyma.12G095700, Glyma.12G095800, Glyma.12G105400, Glyma.12G117400, Glyma.12G125300, Glyma.12G129700, Glyma.12G134200, Glyma.12G145800, Glyma.12G146100, Glyma.12G146700, Glyma.12G150300, Glyma.12G154600,
Glyma.12G159900, Glyma.12G162900, Glyma.12G172200, Glyma.12G176700, Glyma.12G179100, Glyma.12G180700, Glyma.12G181400, Glyma.12G181800, Glyma.12G185100, Glyma.12G190100, Glyma.12G193300, Glyma.12G201800, Glyma.12G204500, Glyma.12G206200, Glyma.12G206500, Glyma.12G209700, Glyma.12G212500, Glyma.12G222900, Glyma.12G228100, Glyma.12G231000, Glyma.12G234300, Glyma.12G238100, Glyma.12G241000, Glyma.13G000300, Glyma.13G011800,
Glyma.13G012200, Glyma.13G013700, Glyma.13G014600, Glyma.13G018100, Glyma.13G020300, Glyma.13G025700, Glyma.13G039800, Glyma.13G041100, Glyma.13G045600, Glyma.13G048000, Glyma.13G051300, Glyma.13G052100, Glyma.13G054800, Glyma.13G057000, Glyma.13G065600, Glyma.13G066800, Glyma.13G068500, Glyma.13G072400, Glyma.13G076600, Glyma.13G087600, Glyma.13G087900, Glyma.13G098400, Glyma.13G099900, Glyma.13G103200, Glyma.13G106300,
Glyma.13G106900, Glyma.13G107300, Glyma.13G108800, Glyma.13G109600, Glyma.13G113800, Glyma.13G115900, Glyma.13G117800, Glyma.13G131400, Glyma.13G136700, Glyma.13G140700, Glyma.13G144200, Glyma.13G149800, Glyma.13G151200, Glyma.13G156900, Glyma.13G159100, Glyma.13G164300, Glyma.13G175500, Glyma.13G176900, Glyma.13G182700, Glyma.13G190700, Glyma.13G194000, Glyma.13G195400, Glyma.13G214200, Glyma.13G228100, Glyma.13G238500,
Glyma.13G240300, Glyma.13G244600, Glyma.13G245000, Glyma.13G246600, Glyma.13G246700, Glyma.13G253400, Glyma.13G256300, Glyma.13G258300, Glyma.13G259500, Glyma.13G264100, Glyma.13G270600, Glyma.13G273500, Glyma.13G284700, Glyma.13G285200, Glyma.13G291600, Glyma.13G293500, Glyma.13G296300, Glyma.13G297000, Glyma.13G300400, Glyma.13G309000, Glyma.13G311600, Glyma.13G313800, Glyma.13G316400, Glyma.13G316800, Glyma.13G318000,
Glyma.13G319500, Glyma.13G330700, Glyma.13G333100, Glyma.13G336600, Glyma.13G346400, Glyma.13G348200, Glyma.13G350700, Glyma.13G355700, Glyma.13G360200, Glyma.13G369000, Glyma.13G369400, Glyma.14G001100, Glyma.14G008400, Glyma.14G008500, Glyma.14G009400, Glyma.14G018300, Glyma.14G021200, Glyma.14G023600, Glyma.14G026200, Glyma.14G029100, Glyma.14G033000, Glyma.14G033700, Glyma.14G033900, Glyma.14G035900, Glyma.14G041100,
Glyma.14G041800, Glyma.14G043800, Glyma.14G045100, Glyma.14G047700, Glyma.14G049900, Glyma.14G051500, Glyma.14G053000, Glyma.14G053500, Glyma.14G055800, Glyma.14G058700, Glyma.14G058900, Glyma.14G061500, Glyma.14G062000, Glyma.14G065700, Glyma.14G067700, Glyma.14G072800, Glyma.14G077000, Glyma.14G077500, Glyma.14G077700, Glyma.14G079200, Glyma.14G080000, Glyma.14G080900, Glyma.14G085500, Glyma.14G086400, Glyma.14G097900,
Glyma.14G109300, Glyma.14G111600, Glyma.14G127600, Glyma.14G132400, Glyma.14G134800, Glyma.14G138700, Glyma.14G157300, Glyma.14G157900, Glyma.14G161000, Glyma.14G161900, Glyma.14G162700, Glyma.14G164400, Glyma.14G166500, Glyma.14G170600, Glyma.14G170800, Glyma.14G173600, Glyma.14G178400, Glyma.14G179000, Glyma.14G181200, Glyma.14G182100, Glyma.14G185100, Glyma.14G187400, Glyma.14G195900, Glyma.14G196700, Glyma.14G197300,
Glyma.14G203700, Glyma.14G204600, Glyma.14G204700, Glyma.14G222100, Glyma.15G000800, Glyma.15G002600, Glyma.15G004500, Glyma.15G004800, Glyma.15G004900, Glyma.15G013000, Glyma.15G019300, Glyma.15G023600, Glyma.15G027800, Glyma.15G029700, Glyma.15G034900, Glyma.15G039900, Glyma.15G040800, Glyma.15G043500, Glyma.15G049300, Glyma.15G049900, Glyma.15G054600, Glyma.15G055500, Glyma.15G067100, Glyma.15G074000, Glyma.15G074800,
Glyma.15G075500, Glyma.15G075600, Glyma.15G076900, Glyma.15G082500, Glyma.15G083600, Glyma.15G087700, Glyma.15G088900, Glyma.15G089000, Glyma.15G091700, Glyma.15G093500, Glyma.15G095400, Glyma.15G097400, Glyma.15G102200, Glyma.15G105100, Glyma.15G106100, Glyma.15G109300, Glyma.15G111000, Glyma.15G111600, Glyma.15G113200, Glyma.15G115900, Glyma.15G119600, Glyma.15G119700, Glyma.15G119800, Glyma.15G120700, Glyma.15G123700,
Glyma.15G125600, Glyma.15G131600, Glyma.15G135700, Glyma.15G136300, Glyma.15G139600, Glyma.15G142700, Glyma.15G145100, Glyma.15G148200, Glyma.15G148600, Glyma.15G151600, Glyma.15G154100, Glyma.15G156900, Glyma.15G157500, Glyma.15G161900, Glyma.15G163600, Glyma.15G166400, Glyma.15G173500, Glyma.15G174000, Glyma.15G179600, Glyma.15G187700, Glyma.15G188500, Glyma.15G189700, Glyma.15G190300, Glyma.15G201600, Glyma.15G202900,
Glyma.15G206600, Glyma.15G208400, Glyma.15G222000, Glyma.15G223200, Glyma.15G224300, Glyma.15G226600, Glyma.15G228900, Glyma.15G234000, Glyma.15G237300, Glyma.15G248400, Glyma.15G250600, Glyma.15G272500, Glyma.15G272700, Glyma.16G007000, Glyma.16G007200, Glyma.16G020400, Glyma.16G026400, Glyma.16G027000, Glyma.16G038300, Glyma.16G042700, Glyma.16G043100, Glyma.16G045600, Glyma.16G045900, Glyma.16G046900, Glyma.16G050900,
Glyma.16G052700, Glyma.16G052900, Glyma.16G054000, Glyma.16G056100, Glyma.16G056300, Glyma.16G067200, Glyma.16G079500, Glyma.16G085000, Glyma.16G100400, Glyma.16G105000, Glyma.16G107900, Glyma.16G120800, Glyma.16G122700, Glyma.16G123700, Glyma.16G127100, Glyma.16G127600, Glyma.16G127700, Glyma.16G133400, Glyma.16G134600, Glyma.16G137600, Glyma.16G138300, Glyma.16G139100, Glyma.16G142200, Glyma.16G153700, Glyma.16G155600,
Glyma.16G156400, Glyma.16G156600, Glyma.16G157200, Glyma.16G158700, Glyma.16G163900, Glyma.16G166600, Glyma.16G171700, Glyma.16G172200, Glyma.16G179100, Glyma.16G188100, Glyma.16G189500, Glyma.16G196700, Glyma.16G202400, Glyma.16G204200, Glyma.16G204600, Glyma.16G208000, Glyma.16G208800, Glyma.16G212900, Glyma.16G216400, Glyma.16G220700, Glyma.16G221200, Glyma.17G003000, Glyma.17G003400, Glyma.17G005000, Glyma.17G005100,
Glyma.17G015400, Glyma.17G017300, Glyma.17G021200, Glyma.17G029800, Glyma.17G030000, Glyma.17G033500, Glyma.17G038300, Glyma.17G041400, Glyma.17G042500, Glyma.17G047100, Glyma.17G051000, Glyma.17G054400, Glyma.17G055000, Glyma.17G055900, Glyma.17G061400, Glyma.17G065200, Glyma.17G069900, Glyma.17G072500, Glyma.17G075000, Glyma.17G090500, Glyma.17G093600, Glyma.17G095700, Glyma.17G098100, Glyma.17G098500, Glyma.17G104500,
Glyma.17G106600, Glyma.17G106900, Glyma.17G113300, Glyma.17G117200, Glyma.17G117900, Glyma.17G118500, Glyma.17G120900, Glyma.17G127300, Glyma.17G132100, Glyma.17G132900, Glyma.17G138500, Glyma.17G156900, Glyma.17G171000, Glyma.17G176900, Glyma.17G203900, Glyma.17G209400, Glyma.17G216100, Glyma.17G224400, Glyma.17G229500, Glyma.17G232100, Glyma.17G232300, Glyma.17G237500, Glyma.17G239900, Glyma.17G243800, Glyma.17G244500,
Glyma.17G248100, Glyma.17G260700, Glyma.17G262000, Glyma.17G262100, Glyma.18G002300, Glyma.18G004000, Glyma.18G006000, Glyma.18G007000, Glyma.18G007100, Glyma.18G008600, Glyma.18G011900, Glyma.18G012500, Glyma.18G017200, Glyma.18G019700, Glyma.18G020000, Glyma.18G021600, Glyma.18G023300, Glyma.18G026500, Glyma.18G037000, Glyma.18G039100, Glyma.18G054100, Glyma.18G055000, Glyma.18G058200, Glyma.18G063800, Glyma.18G067300,
Glyma.18G068100, Glyma.18G074000, Glyma.18G075600, Glyma.18G076100, Glyma.18G079900, Glyma.18G086500, Glyma.18G096400, Glyma.18G098900, Glyma.18G099100, Glyma.18G106600, Glyma.18G107000, Glyma.18G108400, Glyma.18G112000, Glyma.18G113800, Glyma.18G116800, Glyma.18G117800, Glyma.18G118000, Glyma.18G124700, Glyma.18G133700, Glyma.18G143600, Glyma.18G149100, Glyma.18G164900, Glyma.18G170200, Glyma.18G171800, Glyma.18G184600,
Glyma.18G193000, Glyma.18G193200, Glyma.18G199500, Glyma.18G211600, Glyma.18G212200, Glyma.18G215200, Glyma.18G221500, Glyma.18G221600, Glyma.18G229300, Glyma.18G233100, Glyma.18G235700, Glyma.18G237200, Glyma.18G239200, Glyma.18G245500, Glyma.18G253100, Glyma.18G253600, Glyma.18G254300, Glyma.18G257700, Glyma.18G269700, Glyma.18G273600, Glyma.18G277100, Glyma.18G282900, Glyma.18G283200, Glyma.18G289400, Glyma.18G290200,
Glyma.18G294400, Glyma.18G296400, Glyma.18G298300, Glyma.18G300900, Glyma.19G007300, Glyma.19G013700, Glyma.19G015500, Glyma.19G017700, Glyma.19G031200, Glyma.19G034400, Glyma.19G034600, Glyma.19G035100, Glyma.19G035500, Glyma.19G039800, Glyma.19G047700, Glyma.19G051300, Glyma.19G052800, Glyma.19G055400, Glyma.19G063500, Glyma.19G065800, Glyma.19G069300, Glyma.19G070200, Glyma.19G072500, Glyma.19G074200, Glyma.19G075100,
Glyma.19G080200, Glyma.19G090900, Glyma.19G091500, Glyma.19G092000, Glyma.19G099700, Glyma.19G099800, Glyma.19G101900, Glyma.19G106300, Glyma.19G109000, Glyma.19G109900, Glyma.19G118900, Glyma.19G121100, Glyma.19G121600, Glyma.19G124100, Glyma.19G124500, Glyma.19G127900, Glyma.19G130800, Glyma.19G135300, Glyma.19G139700, Glyma.19G149200, Glyma.19G150500, Glyma.19G154200, Glyma.19G160200, Glyma.19G161800, Glyma.19G164400,
Glyma.19G166600, Glyma.19G168000, Glyma.19G175100, Glyma.19G175900, Glyma.19G176600, Glyma.19G176800, Glyma.19G184900, Glyma.19G188300, Glyma.19G189600, Glyma.19G191500, Glyma.19G194300, Glyma.19G200900, Glyma.19G202000, Glyma.19G210600, Glyma.19G215700, Glyma.19G218200, Glyma.19G219100, Glyma.19G219200, Glyma.19G224600, Glyma.19G227200, Glyma.19G228300, Glyma.19G232400, Glyma.19G232900, Glyma.19G237600, Glyma.19G245100,
Glyma.19G245900, Glyma.19G246900, Glyma.19G247900, Glyma.19G260900, Glyma.19G261200, Glyma.19G261400, Glyma.20G007400, Glyma.20G009300, Glyma.20G017100, Glyma.20G023400, Glyma.20G023600, Glyma.20G025500, Glyma.20G038600, Glyma.20G041800, Glyma.20G044200, Glyma.20G046400, Glyma.20G050500, Glyma.20G054100, Glyma.20G056000, Glyma.20G056600, Glyma.20G056800, Glyma.20G061800, Glyma.20G071100, Glyma.20G071200, Glyma.20G074700,
Glyma.20G079400, Glyma.20G082200, Glyma.20G084900, Glyma.20G090700, Glyma.20G099000, Glyma.20G099200, Glyma.20G103700, Glyma.20G104300, Glyma.20G108600, Glyma.20G113700, Glyma.20G114400, Glyma.20G117300, Glyma.20G124200, Glyma.20G128000, Glyma.20G128600, Glyma.20G129400, Glyma.20G130700, Glyma.20G133700, Glyma.20G137200, Glyma.20G139000, Glyma.20G139300, Glyma.20G145000, Glyma.20G145800, Glyma.20G171500, Glyma.20G172500,
Glyma.20G174200, Glyma.20G176500, Glyma.20G177900, Glyma.20G179600, Glyma.20G186700, Glyma.20G187400, Glyma.20G189400, Glyma.20G193100, Glyma.20G203000, Glyma.20G210300, Glyma.20G210500, Glyma.20G217200, Glyma.20G225000, Glyma.20G230600, Glyma.20G232200, Glyma.20G237200, Glyma.20G239300, Glyma.20G240200, Glyma.20G243100, Glyma.U002200, Glyma.U007200, Glyma.U008900, Glyma.U012100, Glyma.U017500, Glyma.U023300,
Glyma.U026900, Glyma.U028400, Glyma.U029500, Glyma.U030300, Glyma.U031700, Glyma.U033100, Glyma.U034500, Glyma.U037400, Glyma.U038600, Glyma.U042000

Regulon: Glyma.03G018800 targets
